# RNA processing > organelle machinery > RNA modification > C-to-U RNA editing > PPR-type RNA editing factor activities > RNA editing factor (PDM2)

Organism: Ananas comosus
Source: MapMan bin assignment (PLAZA 5.0)

Genes assigned to this bin (1):
- LOC109717447 (pentatricopeptide repeat-containing protein At1g10910, chloroplastic)

Identifier: 16.11.3.3.4.60
Parent bin: RNA processing > organelle machinery > RNA modification > C-to-U RNA editing > PPR-type RNA editing factor activities
